Isopentenyl diphosphate biosynthesis via DXP pathway in Saccharomonospora xinjiangensis XJ-54

Class: Isoprenoid biosynthesis. Proteins placed by automatic annotation (unreviewed entries).

Sub-pathway: isopentenyl diphosphate from 1-deoxy-D-xylulose 5-phosphate
Step 1 of 6: 1-deoxy-D-xylulose-5-phosphate reductoisomerase (EC 1.1.1.267). Genes: dxr (SacxiDRAFT_0974, I0UZD4)
  2-C-methyl-D-erythritol 4-phosphate + NADP(+) = 1-deoxy-D-xylulose 5-phosphate + NADPH + H(+) [RHEA:13717]
Step 3 of 6: 4-(cytidine 5'-diphospho)-2-C-methyl-D-erythritol kinase (EC 2.7.1.148). Genes: ispE (SacxiDRAFT_2877, I0V4N9)
  4-CDP-2-C-methyl-D-erythritol + ATP = 4-CDP-2-C-methyl-D-erythritol 2-phosphate + ADP + H(+) [RHEA:18437]
Step 4 of 6: 2-C-methyl-D-erythritol 2,4-cyclodiphosphate synthase (EC 4.6.1.12). Genes: ispF (SacxiDRAFT_2576, I0V3U4)
  4-CDP-2-C-methyl-D-erythritol 2-phosphate = 2-C-methyl-D-erythritol 2,4-cyclic diphosphate + CMP [RHEA:23864]
Step 5 of 6: (E)-4-hydroxy-3-methylbut-2-enyl-diphosphate synthase (flavodoxin) (EC 1.17.7.3). Genes: ispG (SacxiDRAFT_0972, I0UZD2)
  (2E)-4-hydroxy-3-methylbut-2-enyl diphosphate + oxidized [flavodoxin] + H2O + 2 H(+) = 2-C-methyl-D-erythritol 2,4-cyclic diphosphate + reduced [flavodoxin] [RHEA:43604]
Step 6 of 6: 4-hydroxy-3-methylbut-2-enyl diphosphate reductase (EC 1.17.7.4). Genes: ispH (SacxiDRAFT_3002, I0V511)
  isopentenyl diphosphate + 2 oxidized [2Fe-2S]-[ferredoxin] + H2O = (2E)-4-hydroxy-3-methylbut-2-enyl diphosphate + 2 reduced [2Fe-2S]-[ferredoxin] + 2 H(+) [RHEA:24488]
  dimethylallyl diphosphate + 2 oxidized [2Fe-2S]-[ferredoxin] + H2O = (2E)-4-hydroxy-3-methylbut-2-enyl diphosphate + 2 reduced [2Fe-2S]-[ferredoxin] + 2 H(+) [RHEA:24825]
